Fatty acid beta-oxidation in Flavobacterium psychrolimnae

Class: Lipid metabolism. Proteins placed by automatic annotation (unreviewed entries).

Member: 3-hydroxyacyl-CoA dehydrogenase (EC 1.1.1.35). Genes: DR980_00195 (A0A366B3D5)
  a (3S)-3-hydroxyacyl-CoA + NAD(+) = a 3-oxoacyl-CoA + NADH + H(+) [RHEA:22432]
